CoA synthesis in Lactobacillus ultunensis DSM 16047
Subsystem of AGORA2 Lactobacillus ultunensis DSM 16047, a genome-scale metabolic model of Lactobacillus ultunensis DSM 16047, version 2.01. It holds 9 reactions and 7 genes.
Reactions are grouped by the subsystem they have in other AGORA2 strains.

reaction | equation | compartment | EC | gene rule | PMID
acyl-carrier protein synthase | apoprotein + Coenzyme A → acyl carrier protein + proton + adenosine 3,5-bismonophosphate(4-) | cytoplasm | 2.7.8.7 | 525365.3.peg.1727 | -
2-dehydropantoate 2-reductase | 2-Dehydropantoate + proton + Nicotinamide adenine dinucleotide phosphate - reduced → Nicotinamide adenine dinucleotide phosphate + (R)-Pantoate | cytoplasm | 1.1.1.169 | 525365.3.335.peg | -
Pantothenate Kinase | ATP + (R)-Pantothenate → D-4-Phosphopantothenate + ADP + proton | cytoplasm | 2.7.1.33 | 525365.3.986_7.peg | -
Phosphopantothenate-Cysteine Ligase | D-4-Phosphopantothenate + ATP + L-cysteine → N-((R)-4-Phosphopantothenoyl)-L-cysteine + AMP + proton + Diphosphate | cytoplasm | 6.3.2.-, 6.3.2.5 | 525365.3.peg.248 | -
Phosphopantothenoylcysteine Decarboxylase | N-((R)-4-Phosphopantothenoyl)-L-cysteine + proton → Carbon dioxide + Pantetheine 4-phosphate | cytoplasm | 4.1.1.36 | 525365.3.248.peg | -
Phosphopantetheine Adenylyltransferase (Ec 2.7.7.3) | ATP + proton + Pantetheine 4-phosphate → Dephospho-CoA + Diphosphate | cytoplasm | - | 525365.3.153_15.peg | -
Dephospho Coenzyme A Kinase | ATP + Dephospho-CoA → ADP + Coenzyme A + proton | cytoplasm | 2.7.1.24 | 525365.3.1533_12.peg | -
ATP:Pantothenate 4-Phosphotransferase | ATP + pantetheine ⇌ ADP + proton + Pantetheine 4-phosphate | cytoplasm | 2.7.1.33 | 525365.3.986_7.peg | -
(R)-4-Phosphopantothenate:L-Cysteine Ligase Ec:6.3.2.5 | D-4-Phosphopantothenate + CTP + L-cysteine → N-((R)-4-Phosphopantothenoyl)-L-cysteine + CMP + proton + Diphosphate | cytoplasm | 6.3.2.5 | 525365.3.248.peg | -

Genes: 525365.3.peg.1727, 525365.3.1533_12.peg, 525365.3.335.peg, 525365.3.986_7.peg, 525365.3.248.peg, 525365.3.peg.248, 525365.3.153_15.peg